# Sulfur relay system - Qipengyuania aurantiaca
KEGG pathway qar04122
Organism: Qipengyuania aurantiaca (Prokaryotes > Bacteria > Alphaproteobacteria > Qipengyuania)
Genes are placed on KEGG's reference pathway by orthology. The organism may not use every step.
Only part of this genome's gene assignments is listed here.
Class: Genetic Information Processing > Folding, sorting and degradation

Interactions and regulation (reference wiring, genes placed by orthology):
- Key: -> activation, -| inhibition, => induced expression, =| repressed expression, --- binding, -+- dissociation, ..> indirect effect, -/- lost interaction, ... state change.
- K3148_09325 [iscS]/K3148_09330 [iscS] -> K3148_09120 [TST]
- K3148_09325 [iscS]/K3148_09330 [iscS] -> K3148_07925 [moeB]

Genes:
- mnmA (K3148_05030): tRNA 2-thiouridine(34) synthase MnmA [K00566; EC 2.8.1.13]
- K3148_09120: sulfurtransferase [K01011; EC 2.8.1.1, 2.8.1.2]
- K3148_09930: molybdenum cofactor biosynthesis protein MoaE [K03635; EC 2.8.1.12]
- moaC (K3148_12610): cyclic pyranopterin monophosphate synthase MoaC [K03637; EC 4.6.1.17]
- moaB (K3148_12950): molybdenum cofactor biosynthesis protein B [K03638; EC 2.7.7.75]
- moaA (K3148_07640): GTP 3',8-cyclase MoaA [K03639; EC 4.1.99.22]
- K3148_09325: aminotransferase class V-fold PLP-dependent enzyme [K04487; EC 2.8.1.7]
- K3148_09330: cysteine desulfurase [K04487; EC 2.8.1.7]
- K3148_07925: HesA/MoeB/ThiF family protein [K21029; EC 2.7.7.80]
